Glycine biosynthesis in Mucilaginibacter paludis DSM 18603

Class: Amino-acid biosynthesis. Proteins placed by automatic annotation (unreviewed entries).

Sub-pathway: glycine from L-serine
Step 1 of 1: glycine hydroxymethyltransferase (EC 2.1.2.1). Genes: glyA (Mucpa_4231, H1Y4Z4)
  (6R)-5,10-methylene-5,6,7,8-tetrahydrofolate + glycine + H2O = (6S)-5,6,7,8-tetrahydrofolate + L-serine [RHEA:15481]
